Butanoate metabolism - Mycobacterium heckeshornense
KEGG pathway mhek00650
Organism: Mycobacterium heckeshornense (Prokaryotes > Bacteria > Actinomycetota > Mycobacterium)
The steps and any description are KEGG's general ones. This genome's genes are matched to them by orthology.
Class: Metabolism > Carbohydrate metabolism

## GABA (gamma-Aminobutyrate) shunt (module M00027, complete in this genome)
1) L-Glutamate => 4-Aminobutanoate. L-Glutamate <=> 4-Aminobutanoate + CO2 (R00261, EC 4.1.1.15). Catalysed by glutamate decarboxylase: gadB (JMUB5695_03798).
2) 4-Aminobutanoate <=> Succinate semialdehyde. 4-Aminobutanoate + 2-Oxoglutarate <=> Succinate semialdehyde + L-Glutamate (R01648, EC 2.6.1.19). Catalysed by 4-aminobutyrate aminotransferase / (S)-3-amino-2-methylpropionate transaminase / 5-aminovalerate transaminase: gabT (JMUB5695_02964).
3) Succinate semialdehyde => Succinate. Succinate semialdehyde + NAD+ + H2O <=> Succinate + NADH + H+ (R00713, EC 1.2.1.16). Catalysed by succinate-semialdehyde dehydrogenase / glutarate-semialdehyde dehydrogenase: gabD1 (JMUB5695_04475). Alternatively: Succinate semialdehyde + NADP+ + H2O <=> Succinate + NADPH + H+ (R00714, EC 1.2.1.16, 1.2.1.79). Catalysed by succinate-semialdehyde dehydrogenase / glutarate-semialdehyde dehydrogenase: gabD1.

## Further reactions
* Acetyl-CoA <=> Acetoacetyl-CoA. 2 Acetyl-CoA <=> CoA + Acetoacetyl-CoA (R00238, EC 2.3.1.9). Catalysed by acetyl-CoA C-acetyltransferase: fadA2 (JMUB5695_04463), JMUB5695_00480, fadA5_1 (JMUB5695_00502), ltp3 (JMUB5695_00523), JMUB5695_00612, atoB_1 (JMUB5695_00677), fadA5_2 (JMUB5695_00704), fadI (JMUB5695_00756), JMUB5695_00784, fadA_1 (JMUB5695_01070), JMUB5695_01186, fadA5_3 (JMUB5695_01251), fadA3 (JMUB5695_01312), fadA4 (JMUB5695_01718), JMUB5695_01747, JMUB5695_02447.
* (S)-3-Hydroxy-3-methylglutaryl-CoA => Acetoacetate + Acetyl-CoA. (S)-3-Hydroxy-3-methylglutaryl-CoA <=> Acetyl-CoA + Acetoacetate (R01360, EC 4.1.3.4). Catalysed by hydroxymethylglutaryl-CoA lyase: JMUB5695_03496.
* Acetoacetate <=> Acetoacetyl-CoA. Succinyl-CoA + Acetoacetate <=> Succinate + Acetoacetyl-CoA (R00410, EC 2.8.3.5). Catalysed by 3-oxoacid CoA-transferase: JMUB5695_04328.
* Succinate <=> Fumarate. Quinone + Succinate <=> Hydroquinone + Fumarate (R02164, EC 1.3.5.1). Catalysed by succinate dehydrogenase flavoprotein subunit: JMUB5695_04460; succinate dehydrogenase iron-sulfur subunit: JMUB5695_04461.
* Pyruvate => (S)-2-Acetolactate. (S)-2-Acetolactate + CO2 <=> 2 Pyruvate (R00226, EC 2.2.1.6). Catalysed by acetolactate synthase I/II/III large subunit: JMUB5695_04474, JMUB5695_04641, ilvX_1 (JMUB5695_00533), ilvB (JMUB5695_03368), JMUB5695_03850; acetolactate synthase I/III small subunit: ilvH (JMUB5695_03367).
* Pyruvate => Acetyl-CoA. 2 Reduced ferredoxin + Acetyl-CoA + CO2 + 2 H+ <=> 2 Oxidized ferredoxin + Pyruvate + CoA (R01196, EC 1.2.7.11). Catalysed by 2-oxoglutarate/2-oxoacid ferredoxin oxidoreductase subunit alpha: JMUB5695_01907; 2-oxoglutarate/2-oxoacid ferredoxin oxidoreductase subunit beta: korB (JMUB5695_01908).
* Butanal => Butanoyl-CoA. Butanal + CoA + NAD+ <=> Butanoyl-CoA + NADH + H+ (R01172, EC 1.2.1.10). Catalysed by acetaldehyde dehydrogenase: mhpF (JMUB5695_00513).
* Crotonoyl-CoA <=> (S)-3-Hydroxybutanoyl-CoA. (S)-3-Hydroxybutanoyl-CoA <=> Crotonoyl-CoA + H2O (R03026, EC 4.2.1.17). Catalysed by enoyl-CoA hydratase: echA8_2 (JMUB5695_01309), echA14 (JMUB5695_01857), echA12 (JMUB5695_02794), JMUB5695_03415; 3-hydroxyacyl-CoA dehydrogenase / enoyl-CoA hydratase / 3-hydroxybutyryl-CoA epimerase: fadJ (JMUB5695_01071).
* (S)-3-Hydroxybutanoyl-CoA <=> Acetoacetyl-CoA. (S)-3-Hydroxybutanoyl-CoA + NAD+ <=> Acetoacetyl-CoA + NADH + H+ (R01975, EC 1.1.1.35). Catalysed by 3-hydroxyacyl-CoA dehydrogenase / enoyl-CoA hydratase / 3-hydroxybutyryl-CoA epimerase: fadJ.
* (S)-3-Hydroxybutanoyl-CoA <=> Acetoacetyl-CoA. (S)-3-Hydroxybutanoyl-CoA + NADP+ <=> Acetoacetyl-CoA + NADPH + H+ (R01976, EC 1.1.1.157). Catalysed by 3-hydroxybutyryl-CoA dehydrogenase: fadB2 (JMUB5695_04194).
* (S)-3-Hydroxybutanoyl-CoA <=> (R)-3-Hydroxybutanoyl-CoA (R03276, EC 5.1.2.3). Catalysed by 3-hydroxyacyl-CoA dehydrogenase / enoyl-CoA hydratase / 3-hydroxybutyryl-CoA epimerase: fadJ.
* (R)-3-Hydroxybutanoyl-CoA <=> Acetoacetyl-CoA. (R)-3-Hydroxybutanoyl-CoA + NADP+ <=> Acetoacetyl-CoA + NADPH + H+ (R01977, EC 1.1.1.36). Catalysed by acetoacetyl-CoA reductase: fabG2_1 (JMUB5695_00688).

## Modules complete in this genome
* GABA (gamma-Aminobutyrate) shunt (M00027)
